Pathway: Pentose and glucuronate interconversions - Coraliomargarita algicola
KEGG pathway calg00040
Organism: Coraliomargarita algicola (Prokaryotes > Bacteria > Verrucomicrobiota > Coraliomargarita)
Genes are placed on KEGG's reference pathway by orthology. The organism may not use every step.
Only part of this genome's gene assignments is listed here.
Class: Metabolism > Carbohydrate metabolism

Reactions
* UDP-glucose <=> UDP-glucuronate. UDP-glucose + H2O + 2 NAD+ <=> UDP-glucuronate + 2 NADH + 2 H+ (R00286, EC 1.1.1.22). Catalysed by UDPglucose 6-dehydrogenase: SH580_16435.
* beta-D-Glucuronoside => D-Glucuronate. H2O + beta-D-Glucuronoside <=> D-Glucuronate + Alcohol (R01478, EC 3.2.1.31). Catalysed by beta-glucuronidase: SH580_04325, uidA (SH580_17370).
* D-Xylulose <=> D-Xylulose 5-phosphate. ATP + D-Xylulose <=> ADP + D-Xylulose 5-phosphate (R01639, EC 2.7.1.17). Catalysed by xylulokinase: SH580_14090.
* D-Glucuronate <=> D-Fructuronate (R01482, EC 5.3.1.12). Catalysed by glucuronate isomerase: uxaC (SH580_15580), uxaC (SH580_19600).
* D-Galacturonate <=> D-Tagaturonate (R01983, EC 5.3.1.12). Catalysed by glucuronate isomerase: uxaC.
* D-Xylose <=> D-Xylulose (R01432, EC 5.3.1.5). Catalysed by xylose isomerase: xylA (SH580_14095).
* D-Tagaturonate <=> D-Fructuronate (R11624, EC 5.1.2.7). Catalysed by tagaturonate epimerase: SH580_02170.
* D-Ribulose 5-phosphate <=> D-Xylulose 5-phosphate (R01529, EC 5.1.3.1). Catalysed by ribulose-phosphate 3-epimerase: rpe (SH580_03925).
* D-Arabinose <=> D-Ribulose (R01577, EC 5.3.1.3). Catalysed by L-fucose/D-arabinose isomerase: SH580_01880.
* D-Ribulose 1-phosphate <=> Glycerone phosphate + Glycolaldehyde (R12696, EC 4.1.2.17). Catalysed by L-fuculose-phosphate aldolase: SH580_21015.
* L-Ribulose 5-phosphate <=> D-Xylulose 5-phosphate (R05850, EC 5.1.3.4). Catalysed by L-ribulose-5-phosphate 4-epimerase: araD (SH580_21125).
